GMP biosynthesis in Lactobacillus helveticus DPC 4571

Class: Purine metabolism. Proteins placed by automatic annotation (unreviewed entries).

Sub-pathway: GMP from XMP (L-Gln route)
Step 1 of 1: GMP synthase (glutamine-hydrolyzing) (EC 6.3.5.2). Genes: guaA (lhv_0258, A8YXG7)
  XMP + L-glutamine + ATP + H2O = GMP + L-glutamate + AMP + diphosphate + 2 H(+) [RHEA:11680]
